# Ribosome - Verticillium dahliae
KEGG pathway vda03010
Organism: Verticillium dahliae (Eukaryotes > Fungi > Ascomycetes > Sordariomycetes)
The steps and any description are KEGG's general ones. This genome's genes are matched to them by orthology.
Class: Genetic Information Processing > Translation

[Genes]
- VDAG_20042: 18S ribosomal RNA [K01979]
- VDAG_20044: 18S ribosomal RNA [K01979]
- VDAG_20041: 28S ribosomal RNA [K01982]
- VDAG_20043: 28S ribosomal RNA [K01982]
- VDAG_20045: 28S ribosomal RNA [K01982]
- VDAG_20000: 5S ribosomal RNA [K01981]
- VDAG_20001: 5S ribosomal RNA [K01981]
- VDAG_20002: 5S ribosomal RNA [K01981]
- VDAG_20003: 5S ribosomal RNA [K01981]
- VDAG_20004: 5S ribosomal RNA [K01981]
- VDAG_20005: 5S ribosomal RNA [K01981]
- VDAG_20006: 5S ribosomal RNA [K01981]
- VDAG_20007: 5S ribosomal RNA [K01981]
- VDAG_20008: 5S ribosomal RNA [K01981]
- VDAG_20009: 5S ribosomal RNA [K01981]
- VDAG_20010: 5S ribosomal RNA [K01981]
- VDAG_20011: 5S ribosomal RNA [K01981]
- VDAG_20012: 5S ribosomal RNA [K01981]
- VDAG_20013: 5S ribosomal RNA [K01981]
- VDAG_20014: 5S ribosomal RNA [K01981]
- VDAG_20015: 5S ribosomal RNA [K01981]
- VDAG_20016: 5S ribosomal RNA [K01981]
- VDAG_20017: 5S ribosomal RNA [K01981]
- VDAG_20018: 5S ribosomal RNA [K01981]
- VDAG_20019: 5S ribosomal RNA [K01981]
- VDAG_20020: 5S ribosomal RNA [K01981]
- VDAG_20021: 5S ribosomal RNA [K01981]
- VDAG_20022: 5S ribosomal RNA [K01981]
- VDAG_20023: 5S ribosomal RNA [K01981]
- VDAG_20024: 5S ribosomal RNA [K01981]
- VDAG_20025: 5S ribosomal RNA [K01981]
- VDAG_20026: 5S ribosomal RNA [K01981]
- VDAG_20027: 5S ribosomal RNA [K01981]
- VDAG_20028: 5S ribosomal RNA [K01981]
- VDAG_20029: 5S ribosomal RNA [K01981]
- VDAG_20030: 5S ribosomal RNA [K01981]
- VDAG_20031: 5S ribosomal RNA [K01981]
- VDAG_20032: 5S ribosomal RNA [K01981]
- VDAG_20033: 5S ribosomal RNA [K01981]
- VDAG_20034: 5S ribosomal RNA [K01981]
- VDAG_20035: 5S ribosomal RNA [K01981]
- VDAG_20036: 5S ribosomal RNA [K01981]
- VDAG_20037: 5S ribosomal RNA [K01981]
- VDAG_20038: 5S ribosomal RNA [K01981]
- VDAG_20039: 5S ribosomal RNA [K01981]
- VDAG_20040: 5S ribosomal RNA [K01981]
- VDAG_07089: 40S ribosomal protein S0 [K02998]
- VDAG_06045: 40S ribosomal protein S2 [K02981]
- VDAG_06378: 40S ribosomal protein S3 [K02985]
- VDAG_08294: 40S ribosomal protein S3a-2 [K02984]
- VDAG_02543: 40S ribosomal protein S4-A [K02987]
- VDAG_07532: 40S ribosomal protein S5-B [K02989]
- VDAG_06906: 40S ribosomal protein S6-B [K02991]
- VDAG_03591: 40S ribosomal protein S7 [K02993]
- VDAG_07517: 40S ribosomal protein S8-B [K02995]
- VDAG_02440: 40S ribosomal protein S9 [K02997]
- VDAG_08928: 40S ribosomal protein S10-A [K02947]
- VDAG_01034: 40S ribosomal protein S11 [K02949]
- VDAG_10226: 40S ribosomal protein S12 [K02951]
- VDAG_03062: 40S ribosomal protein S13 [K02953]
- VDAG_10310: 40S ribosomal protein S14 [K02955]
- VDAG_03315: 40S ribosomal protein S15 [K02958]
- VDAG_10225: 40S ribosomal protein S22 [K02957]
- VDAG_05679: 40S ribosomal protein S16 [K02960]
- VDAG_10447: 40S ribosomal protein S17 [K02962]
- VDAG_05756: 40S ribosomal protein S18 [K02964]
- VDAG_00058: 40S ribosomal protein S19 [K02966]
- VDAG_09948: 40S ribosomal protein S20 [K02969]
- VDAG_06246: 40S ribosomal protein S21 [K02971]
- VDAG_01223: 40S ribosomal protein S23 [K02973]
- VDAG_02602: 40S ribosomal protein S24 [K02974]
- VDAG_07533: 40S ribosomal protein S25 [K02975]
- VDAG_10491: 40S ribosomal protein S26E [K02976]
- VDAG_01733: 40S ribosomal protein S27 [K02978]
- VDAG_10492: 40S ribosomal protein S27a [K02977]
- VDAG_00416: hypothetical protein [K02979]
- VDAG_04596: 40S ribosomal protein S28 [K02979]
- VDAG_01457: hypothetical protein [K02980]
- VDAG_01802: hypothetical protein [K02983]
- VDAG_04314: 40S ribosomal protein S30 [K02983]
- VDAG_06686: WD repeat-containing protein 5B [K14753]
- VDAG_04000: 40S ribosomal protein mrp4 [K02967]
- VDAG_00737: hypothetical protein [K02986]
- VDAG_06894: 37S ribosomal protein S5 [K02988]
- VDAG_09603: 37S ribosomal protein Mrp17 [K02990]
- VDAG_01625: hypothetical protein [K02992]
- VDAG_01114: mitochondrial 37S ribosomal protein S8 [K02994]
- VDAG_08355: 40S ribosomal protein S9 [K02996]
- VDAG_06600: 30S ribosomal protein S10 [K02946]
- VDAG_03460: mitochondrial ribosomal protein S18 [K02948]
- VDAG_09907: 37S ribosomal protein S12 [K02950]
- VDAG_01416: mitochondrial 37S ribosomal protein SWS2 [K02952]
- VDAG_01729: mitochondrial 40S ribosomal protein MRP2 [K02954]
- VDAG_02791: mitochondrial ribosomal protein S16 [K02959]
- VDAG_09423: hypothetical protein [K02961]
- VDAG_00181: hypothetical protein [K02963]
- VDAG_07096: mitochondrial ribosomal protein S19 [K02965]
- VDAG_07751: 37S ribosomal protein Rsm25 [K17402]
- VDAG_04237: hypothetical protein [K17408]
- VDAG_08883: hypothetical protein [K17411]
- VDAG_01488: 37S ribosomal protein S24 [K17413]
- VDAG_03773: hypothetical protein [K27290]
- VDAG_00761: hypothetical protein [K17415]
- VDAG_03798: hypothetical protein [K17417]
- VDAG_07051: 60S ribosomal protein L3 [K02925]
- VDAG_01336: 60S ribosomal protein L4-B [K02930]
- VDAG_01508: 60S ribosomal protein L5 [K02932]
- VDAG_04364: 60S ribosomal protein L6-3 [K02934]
- VDAG_10311: 60S ribosomal protein L7 [K02937]
- VDAG_07466: 60S ribosomal protein L8 [K02936]
- VDAG_05940: 60S ribosomal protein L2 [K02938]
- VDAG_08793: 60S ribosomal protein L9 [K02940]
- VDAG_08577: 60S ribosomal protein L10-B [K02866]
- VDAG_05786: 60S ribosomal protein L10a [K02865]
- VDAG_10348: 60S ribosomal protein L11 [K02868]
- VDAG_04560: 60S ribosomal protein L12 [K02870]
- VDAG_04766: 60S ribosomal protein L13-B [K02873]
- VDAG_07204: 60S ribosomal protein L16 [K02872]
- VDAG_02507: 60S ribosomal protein L14-B [K02875]
- VDAG_06768: 60S ribosomal protein L15-B [K02877]
- VDAG_04609: 60S ribosomal protein L17 [K02880]
- VDAG_06682: 60S ribosomal protein L18 [K02883]
- VDAG_01079: 60S ribosomal protein L20 [K02882]
- VDAG_06690: 60S ribosomal protein L19 [K02885]
- VDAG_02441: 60S ribosomal protein L21-B [K02889]
- VDAG_00178: 60S ribosomal protein L22 [K02891]
- VDAG_06273: 60S ribosomal protein L23 [K02894]
- VDAG_06306: 60S ribosomal protein L23a [K02893]
- VDAG_02518: 60S ribosomal protein L24 [K02896]
- VDAG_06527: ribosome biogenesis protein RLP24 [K02896]
- VDAG_01978: 60S ribosomal protein L26-1 [K02898]
- VDAG_03918: 60S ribosomal protein L27-A [K02901]
- VDAG_09547: 60S ribosomal protein L27a [K02900]
- VDAG_06316: 60S ribosomal protein L28 [K02903]
- VDAG_06608: 60S ribosomal protein L29 [K02905]
- VDAG_08578: 60S ribosomal protein L30 [K02908]
- VDAG_00978: 60S ribosomal protein L31 [K02910]
- VDAG_05698: 60S ribosomal protein L32 [K02912]
- VDAG_05663: 60S ribosomal protein L34-B [K02915]
- VDAG_04358: 60S ribosomal protein L35 [K02918]
- VDAG_04489: 60S ribosomal protein L33-B [K02917]
- VDAG_03129: hypothetical protein [K02920]
- VDAG_02494: 60S ribosomal protein L37 [K02922]
- VDAG_10228: 60S ribosomal protein L43 [K02921]
- VDAG_09979: hypothetical protein [K02923]
- VDAG_05789: 60S ribosomal protein L39 [K02924]
- VDAG_00364: ubiquitin [K02927]
- VDAG_00049: 60S ribosomal protein L44 [K02929]
- VDAG_04294: 60S acidic ribosomal protein P0 [K02941]
- VDAG_00234: 60S acidic ribosomal protein P1 [K02942]
- VDAG_03283: 60S acidic ribosomal protein P2 [K02943]
- VDAG_05025: 50S ribosomal protein L1 [K02863]
- VDAG_08839: 50S ribosomal protein L2 [K02886]
- VDAG_00899: 54S ribosomal protein L9 [K02906]
- VDAG_09244: 50S ribosomal protein L4 [K02926]
- VDAG_08443: 54S ribosomal protein L7 [K02931]
- VDAG_10073: 54S ribosomal protein L6 [K02933]
- VDAG_07835: hypothetical protein [K02864]
- VDAG_00525: 50S ribosomal protein L11 [K02867]
- VDAG_06351: 54S ribosomal protein L12 [K02935]
- VDAG_05693: 54S ribosomal protein L23 [K02871]
- VDAG_09676: 54S ribosomal protein L10 [K02876]
- VDAG_01484: 50S ribosomal protein L17 [K02879]
- VDAG_03752: hypothetical protein [K02884]
- VDAG_03285: hypothetical protein [K02888]
- VDAG_00508: hypothetical protein [K02892]
- VDAG_06918: KOW motif domain-containing protein [K02895]
- VDAG_01255: 54S ribosomal protein L24 [K02902]
- VDAG_06970: hypothetical protein [K02907]
- VDAG_07170: hypothetical protein [K02911]
- VDAG_09961: hypothetical protein [K02914]
- VDAG_01151: hypothetical protein [K02919]
- VDAG_07875: hypothetical protein [K17421]
- VDAG_01592: hypothetical protein [K17422]
- VDAG_05892: mitochondrial 54S ribosomal protein L51 [K17424]
- VDAG_06562: 50S ribosomal subunit L30 [K17427]
- VDAG_08999: 50S ribosomal protein L4 [K17428]
- VDAG_09954: hypothetical protein [K17430]
- VDAG_04123: mitochondrial ribosomal protein L44 [K17434]
- VDAG_04384: hypothetical protein [K17435]
- VDAG_04981: RNase III domain-containing protein [K17437]
- VDAG_04460: hypothetical protein [K17438]
- VDAG_09243: hypothetical protein [K17439]
- VDAG_01944: 50S ribosomal protein Mrp49 [K17440]
